Arachidonic acid metabolism in Phascolarctos cinereus
Subsystem of 38626 (GEMsforTrophicLevels), a genome-scale metabolic model of Phascolarctos cinereus. It holds 136 reactions and 90 genes.

1. HMR_0931, EC 1.14.14.1
   arachidonate + H+ + NADPH + O2 -> 7-HETE + H2O + NADP+  (cytosol)
   Genes: LOC110196196 or CYP19A1 or ENSPCIG00000006282 or CYP1B1 or CYP2E1 or ENSPCIG00000016763 or ENSPCIG00000017371 or LOC110203005 or LOC110198199 or LOC110203819 or LOC110196135 or CYP2D6 or LOC110209312 or LOC110209314 or LOC110201914 or CYP2U1 or ENSPCIG00000030837 or LOC110204171 or ENSPCIG00000032799 or LOC110198215 or ENSPCIG00000036724

2. HMR_0932, EC 1.14.14.1
   arachidonate + H+ + NADPH + O2 -> 8-HETE + H2O + NADP+  (cytosol)
   Genes: LOC110196196 or CYP19A1 or ENSPCIG00000006282 or CYP1B1 or CYP2E1 or ENSPCIG00000016763 or ENSPCIG00000017371 or LOC110203005 or LOC110198199 or LOC110203819 or LOC110196135 or CYP2D6 or LOC110209312 or LOC110209314 or LOC110201914 or CYP2U1 or ENSPCIG00000030837 or LOC110204171 or ENSPCIG00000032799 or LOC110198215 or ENSPCIG00000036724

3. HMR_0933, EC 1.14.14.1
   arachidonate + H+ + NADPH + O2 -> 9-HETE + H2O + NADP+  (cytosol)
   Genes: LOC110196196 or CYP19A1 or ENSPCIG00000006282 or CYP1B1 or CYP2E1 or ENSPCIG00000016763 or ENSPCIG00000017371 or LOC110203005 or LOC110198199 or LOC110203819 or LOC110196135 or CYP2D6 or LOC110209312 or LOC110209314 or LOC110201914 or CYP2U1 or ENSPCIG00000030837 or LOC110204171 or ENSPCIG00000032799 or LOC110198215 or ENSPCIG00000036724

4. HMR_0934, EC 1.14.14.1
   arachidonate + H+ + NADPH + O2 -> 10-HETE + H2O + NADP+  (cytosol)
   Genes: LOC110196196 or CYP19A1 or ENSPCIG00000006282 or CYP1B1 or CYP2E1 or ENSPCIG00000016763 or ENSPCIG00000017371 or LOC110203005 or LOC110198199 or LOC110203819 or LOC110196135 or CYP2D6 or LOC110209312 or LOC110209314 or LOC110201914 or CYP2U1 or ENSPCIG00000030837 or LOC110204171 or ENSPCIG00000032799 or LOC110198215 or ENSPCIG00000036724

5. HMR_0935, EC 1.14.14.1
   arachidonate + H+ + NADPH + O2 -> 11-HETE + H2O + NADP+  (cytosol)
   Genes: LOC110196196 or CYP19A1 or ENSPCIG00000006282 or CYP1B1 or CYP2E1 or ENSPCIG00000016763 or ENSPCIG00000017371 or LOC110203005 or LOC110198199 or LOC110203819 or LOC110196135 or CYP2D6 or LOC110209312 or LOC110209314 or LOC110201914 or CYP2U1 or ENSPCIG00000030837 or LOC110204171 or ENSPCIG00000032799 or LOC110198215 or ENSPCIG00000036724

6. HMR_0936, EC 1.14.14.1
   arachidonate + H+ + NADPH + O2 -> 13-HETE + H2O + NADP+  (cytosol)
   Genes: LOC110196196 or CYP19A1 or ENSPCIG00000006282 or CYP1B1 or CYP2E1 or ENSPCIG00000016763 or ENSPCIG00000017371 or LOC110203005 or LOC110198199 or LOC110203819 or LOC110196135 or CYP2D6 or LOC110209312 or LOC110209314 or LOC110201914 or CYP2U1 or ENSPCIG00000030837 or LOC110204171 or ENSPCIG00000032799 or LOC110198215 or ENSPCIG00000036724

7. HMR_0937, EC 1.14.14.1
   arachidonate + H+ + NADPH + O2 -> 16(R)-HETE + H2O + NADP+  (cytosol)
   Genes: LOC110196196 or CYP19A1 or ENSPCIG00000006282 or CYP1B1 or CYP2E1 or ENSPCIG00000016763 or ENSPCIG00000017371 or LOC110203005 or LOC110198199 or LOC110203819 or LOC110196135 or CYP2D6 or LOC110209312 or LOC110209314 or LOC110201914 or CYP2U1 or ENSPCIG00000030837 or LOC110204171 or ENSPCIG00000032799 or LOC110198215 or ENSPCIG00000036724

8. HMR_0938, EC 1.14.14.1
   arachidonate + H+ + NADPH + O2 -> 17-HETE + H2O + NADP+  (cytosol)
   Genes: LOC110196196 or CYP19A1 or ENSPCIG00000006282 or CYP1B1 or CYP2E1 or ENSPCIG00000016763 or ENSPCIG00000017371 or LOC110203005 or LOC110198199 or LOC110203819 or LOC110196135 or CYP2D6 or LOC110209312 or LOC110209314 or LOC110201914 or CYP2U1 or ENSPCIG00000030837 or LOC110204171 or ENSPCIG00000032799 or LOC110198215 or ENSPCIG00000036724

9. HMR_0939, EC 1.14.14.1
   arachidonate + H+ + NADPH + O2 -> 18-HETE + H2O + NADP+  (cytosol)
   Genes: LOC110196196 or CYP19A1 or ENSPCIG00000006282 or CYP1B1 or CYP2E1 or ENSPCIG00000016763 or ENSPCIG00000017371 or LOC110203005 or LOC110198199 or LOC110203819 or LOC110196135 or CYP2D6 or LOC110209312 or LOC110209314 or LOC110201914 or CYP2U1 or ENSPCIG00000030837 or LOC110204171 or ENSPCIG00000032799 or LOC110198215 or ENSPCIG00000036724

10. HMR_0940, EC 1.14.14.1
   arachidonate + H+ + NADPH + O2 -> 19(S)-HETE + H2O + NADP+  (cytosol)
   Genes: LOC110196196 or CYP19A1 or ENSPCIG00000006282 or CYP1B1 or CYP2E1 or ENSPCIG00000016763 or ENSPCIG00000017371 or LOC110203005 or LOC110198199 or LOC110203819 or LOC110196135 or CYP2D6 or LOC110209312 or LOC110209314 or LOC110201914 or CYP2U1 or ENSPCIG00000030837 or LOC110204171 or ENSPCIG00000032799 or LOC110198215 or ENSPCIG00000036724

11. Unspecific Monooxygenase (HMR_0942), EC 1.14.14.1
   arachidonate + H+ + NADPH + O2 -> 5,6-EET + H2O + NADP+  (cytosol)
   Genes: LOC110196196 or CYP19A1 or ENSPCIG00000006282 or CYP1B1 or CYP2E1 or ENSPCIG00000016763 or ENSPCIG00000017371 or LOC110203005 or LOC110198199 or LOC110203819 or LOC110196135 or CYP2D6 or LOC110209312 or LOC110209314 or LOC110201914 or CYP2U1 or ENSPCIG00000030837 or LOC110204171 or ENSPCIG00000032799 or LOC110198215 or ENSPCIG00000036724

12. HMR_0945, EC 3.3.2.9, 3.3.2.10
   5,6-EET + H2O -> 5,6-DHET  (cytosol)
   Genes: EPHX2 or EPHX1

13. HMR_0943, EC 1.14.14.1
   arachidonate + FADH2 + O2 -> 5,6-EET + FAD + H2O  (cytosol)
   Genes: LOC110196196 or CYP19A1 or ENSPCIG00000006282 or CYP1B1 or CYP2E1 or ENSPCIG00000016763 or ENSPCIG00000017371 or LOC110203005 or LOC110198199 or LOC110203819 or LOC110196135 or CYP2D6 or LOC110209312 or LOC110209314 or LOC110201914 or CYP2U1 or ENSPCIG00000030837 or LOC110204171 or ENSPCIG00000032799 or LOC110198215 or ENSPCIG00000036724
   Evidence: PMID 8651708

14. HMR_0944, EC 1.14.14.1
   arachidonate + FADH2 + O2 -> 5,6-EET + FAD + H2O  (endoplasmic reticulum)
   Genes: LOC110196196 or CYP19A1 or ENSPCIG00000006282 or CYP1B1 or CYP2E1 or ENSPCIG00000016763 or ENSPCIG00000017371 or LOC110203005 or LOC110198199 or LOC110203819 or LOC110196135 or CYP2D6 or LOC110209312 or LOC110209314 or LOC110201914 or CYP2U1 or ENSPCIG00000030837 or LOC110204171 or ENSPCIG00000032799 or LOC110198215 or ENSPCIG00000036724
   Evidence: PMID 8651708

15. Unspecific Monooxygenase (HMR_0946), EC 1.14.14.1
   arachidonate + H+ + NADPH + O2 -> 8,9-EET + H2O + NADP+  (cytosol)
   Genes: LOC110196196 or CYP19A1 or ENSPCIG00000006282 or CYP1B1 or CYP2E1 or ENSPCIG00000016763 or ENSPCIG00000017371 or LOC110203005 or LOC110198199 or LOC110203819 or LOC110196135 or CYP2D6 or LOC110209312 or LOC110209314 or LOC110201914 or CYP2U1 or ENSPCIG00000030837 or LOC110204171 or ENSPCIG00000032799 or LOC110198215 or ENSPCIG00000036724

16. HMR_0949, EC 3.3.2.9, 3.3.2.10
   8,9-EET + H2O -> 8,9-DHET  (cytosol)
   Genes: EPHX2 or EPHX1

17. HMR_0947, EC 1.14.14.1
   arachidonate + FADH2 + O2 -> 8,9-EET + FAD + H2O  (cytosol)
   Genes: LOC110196196 or CYP19A1 or ENSPCIG00000006282 or CYP1B1 or CYP2E1 or ENSPCIG00000016763 or ENSPCIG00000017371 or LOC110203005 or LOC110198199 or LOC110203819 or LOC110196135 or CYP2D6 or LOC110209312 or LOC110209314 or LOC110201914 or CYP2U1 or ENSPCIG00000030837 or LOC110204171 or ENSPCIG00000032799 or LOC110198215 or ENSPCIG00000036724
   Evidence: PMID 8651708

18. HMR_0948, EC 1.14.14.1
   arachidonate + FADH2 + O2 -> 8,9-EET + FAD + H2O  (endoplasmic reticulum)
   Genes: LOC110196196 or CYP19A1 or ENSPCIG00000006282 or CYP1B1 or CYP2E1 or ENSPCIG00000016763 or ENSPCIG00000017371 or LOC110203005 or LOC110198199 or LOC110203819 or LOC110196135 or CYP2D6 or LOC110209312 or LOC110209314 or LOC110201914 or CYP2U1 or ENSPCIG00000030837 or LOC110204171 or ENSPCIG00000032799 or LOC110198215 or ENSPCIG00000036724
   Evidence: PMID 8651708

19. HMR 0950 (HMR_0950), EC 1.14.14.1
   arachidonate + H+ + NADPH + O2 -> 11,12-EET + H2O + NADP+  (cytosol)
   Genes: LOC110196196 or CYP19A1 or ENSPCIG00000006282 or CYP1B1 or CYP2E1 or ENSPCIG00000016763 or ENSPCIG00000017371 or LOC110203005 or LOC110198199 or LOC110203819 or LOC110196135 or CYP2D6 or LOC110209312 or LOC110209314 or LOC110201914 or CYP2U1 or ENSPCIG00000030837 or LOC110204171 or ENSPCIG00000032799 or LOC110198215 or ENSPCIG00000036724

20. HMR_0953, EC 3.3.2.9, 3.3.2.10
   11,12-EET + H2O -> 11,12-DHET  (cytosol)
   Genes: EPHX2 or EPHX1

21. HMR_1065, EC 1.1.1.35, 1.3.3.6, 2.3.1.154, 2.3.1.16, 3.1.2.2, 4.2.1.17, 5.1.99.4, 6.2.1.-
   11,12-EET + ATP + CoA + 2 H2O + NAD+ + O2 -> 9,10-epoxy-(6Z,12Z)-octadecadienoic acid + acetyl-CoA + AMP + H2O2 + NADH + PPi  (cytosol)
   Genes: AMACR or AASDH or SLC27A2 or ACOT8 or ACAA1 or BAAT or HSD17B10 or HSD17B4 or ACSF3 or ECHS1 or SLC27A1 or ACOX1 or ACOX3 or ENSPCIG00000024095 or LOC110208356 or HADHB or HADHA or SLC27A4 or ACAA2 or ACOT7 or SLC27A3 or ACSF2 or HADH

22. HMR_1066, EC 1.1.1.35, 1.3.3.6, 2.3.1.154, 2.3.1.16, 3.1.2.2, 4.2.1.17, 5.1.99.4, 6.2.1.-
   9,10-epoxy-(6Z,12Z)-octadecadienoic acid + ATP + CoA + 2 H2O + NAD+ + O2 -> 7,8-epoxy-(4Z,10Z)-hexadecadienoic acid + acetyl-CoA + AMP + 2 H+ + H2O2 + NADH + PPi  (cytosol)
   Genes: AMACR or AASDH or SLC27A2 or ACOT8 or ACAA1 or BAAT or HSD17B10 or HSD17B4 or ACSF3 or ECHS1 or SLC27A1 or ACOX1 or ACOX3 or ENSPCIG00000024095 or LOC110208356 or HADHB or HADHA or SLC27A4 or ACAA2 or ACOT7 or SLC27A3 or ACSF2 or HADH

23. HMR_1067, EC 1.1.1.35, 1.3.3.6, 2.3.1.154, 2.3.1.16, 3.1.2.2, 4.2.1.17, 5.1.99.4, 6.2.1.-
   7,8-epoxy-(4Z,10Z)-hexadecadienoic acid + ATP + CoA + 2 H2O + NAD+ + O2 -> 5,6-epoxy-(8Z)-tetradecenoic acid + acetyl-CoA + AMP + H2O2 + NADH + PPi  (cytosol)
   Genes: AMACR or AASDH or SLC27A2 or ACOT8 or ACAA1 or BAAT or HSD17B10 or HSD17B4 or ACSF3 or ECHS1 or SLC27A1 or ACOX1 or ACOX3 or ENSPCIG00000024095 or LOC110208356 or HADHB or HADHA or SLC27A4 or ACAA2 or ACOT7 or SLC27A3 or ACSF2 or HADH

24. HMR_0951, EC 1.14.14.1
   arachidonate + FADH2 + O2 -> 11,12-EET + FAD + H2O  (cytosol)
   Genes: LOC110196196 or CYP19A1 or ENSPCIG00000006282 or CYP1B1 or CYP2E1 or ENSPCIG00000016763 or ENSPCIG00000017371 or LOC110203005 or LOC110198199 or LOC110203819 or LOC110196135 or CYP2D6 or LOC110209312 or LOC110209314 or LOC110201914 or CYP2U1 or ENSPCIG00000030837 or LOC110204171 or ENSPCIG00000032799 or LOC110198215 or ENSPCIG00000036724
   Evidence: PMID 8651708

25. HMR 0954 (HMR_0954), EC 1.14.14.1
   arachidonate + H+ + NADPH + O2 -> 14,15-EET + H2O + NADP+  (cytosol)
   Genes: LOC110196196 or CYP19A1 or ENSPCIG00000006282 or CYP1B1 or CYP2E1 or ENSPCIG00000016763 or ENSPCIG00000017371 or LOC110203005 or LOC110198199 or LOC110203819 or LOC110196135 or CYP2D6 or LOC110209312 or LOC110209314 or LOC110201914 or CYP2U1 or ENSPCIG00000030837 or LOC110204171 or ENSPCIG00000032799 or LOC110198215 or ENSPCIG00000036724

26. HMR_0957, EC 3.3.2.9, 3.3.2.10
   14,15-EET + H2O -> 14,15-DHET  (cytosol)
   Genes: EPHX2 or EPHX1

27. HMR_1068, EC 1.1.1.35, 1.3.3.6, 2.3.1.154, 2.3.1.16, 3.1.2.2, 4.2.1.17, 5.1.99.4, 6.2.1.-
   14,15-EET + ATP + CoA + 2 H2O + NAD+ + O2 -> 12,13-epoxy-(6Z,9Z)-octadecadienoic acid + acetyl-CoA + AMP + H2O2 + NADH + PPi  (cytosol)
   Genes: AMACR or AASDH or SLC27A2 or ACOT8 or ACAA1 or BAAT or HSD17B10 or HSD17B4 or ACSF3 or ECHS1 or SLC27A1 or ACOX1 or ACOX3 or ENSPCIG00000024095 or LOC110208356 or HADHB or HADHA or SLC27A4 or ACAA2 or ACOT7 or SLC27A3 or ACSF2 or HADH

28. HMR_1069, EC 1.1.1.35, 1.3.3.6, 2.3.1.154, 2.3.1.16, 3.1.2.2, 4.2.1.17, 5.1.99.4, 6.2.1.-
   12,13-epoxy-(6Z,9Z)-octadecadienoic acid + ATP + CoA + 2 H2O + NAD+ + O2 -> 10,11-epoxy-(4Z,7Z)-hexadecadienoic acid + acetyl-CoA + AMP + 2 H+ + H2O2 + NADH + PPi  (cytosol)
   Genes: AMACR or AASDH or SLC27A2 or ACOT8 or ACAA1 or BAAT or HSD17B10 or HSD17B4 or ACSF3 or ECHS1 or SLC27A1 or ACOX1 or ACOX3 or ENSPCIG00000024095 or LOC110208356 or HADHB or HADHA or SLC27A4 or ACAA2 or ACOT7 or SLC27A3 or ACSF2 or HADH

29. HMR_1070, EC 1.1.1.35, 1.3.3.6, 2.3.1.154, 2.3.1.16, 3.1.2.2, 4.2.1.17, 5.1.99.4, 6.2.1.-
   10,11-epoxy-(4Z,7Z)-hexadecadienoic acid + ATP + CoA + H+ + 2 H2O + NAD+ + O2 -> 8,9-epoxy-(5Z)-tetradecenoic acid + acetyl-CoA + AMP + H2O2 + NADH + PPi  (cytosol)
   Genes: AMACR or AASDH or SLC27A2 or ACOT8 or ACAA1 or BAAT or HSD17B10 or HSD17B4 or ACSF3 or ECHS1 or SLC27A1 or ACOX1 or ACOX3 or ENSPCIG00000024095 or LOC110208356 or HADHB or HADHA or SLC27A4 or ACAA2 or ACOT7 or SLC27A3 or ACSF2 or HADH

30. HMR_0955, EC 1.14.14.1
   arachidonate + FADH2 + O2 -> 14,15-EET + FAD + H2O  (cytosol)
   Genes: LOC110196196 or CYP19A1 or ENSPCIG00000006282 or CYP1B1 or CYP2E1 or ENSPCIG00000016763 or ENSPCIG00000017371 or LOC110203005 or LOC110198199 or LOC110203819 or LOC110196135 or CYP2D6 or LOC110209312 or LOC110209314 or LOC110201914 or CYP2U1 or ENSPCIG00000030837 or LOC110204171 or ENSPCIG00000032799 or LOC110198215 or ENSPCIG00000036724
   Evidence: PMID 8651708

31. HMR_0956, EC 1.14.14.1
   arachidonate + FADH2 + O2 -> 14,15-EET + FAD + H2O  (endoplasmic reticulum)
   Genes: LOC110196196 or CYP19A1 or ENSPCIG00000006282 or CYP1B1 or CYP2E1 or ENSPCIG00000016763 or ENSPCIG00000017371 or LOC110203005 or LOC110198199 or LOC110203819 or LOC110196135 or CYP2D6 or LOC110209312 or LOC110209314 or LOC110201914 or CYP2U1 or ENSPCIG00000030837 or LOC110204171 or ENSPCIG00000032799 or LOC110198215 or ENSPCIG00000036724
   Evidence: PMID 8651708

32. HMR_0958, EC 1.13.11.34
   arachidonate + O2 -> 5(S)-HPETE  (cytosol)
   Genes: ALOX5
   Evidence: PMID 3118366, 3164719, 3006030

33. HMR_0959, EC 1.13.11.34
   5(S)-HPETE -> H2O + leukotriene A4  (cytosol)
   Genes: ALOX5
   Evidence: PMID 3164719, 3118366, 3006030

34. Glutathione Peroxidase (HMR_0960), EC 1.11.1.9
   5(S)-HPETE + 2 GSH -> 5(S)-HETE + GSSG + H2O  (cytosol)
   Genes: PRDX6 or GPX4 or GPX1 or GPX7 or ENSPCIG00000023300 or GPX8 or GPX2 or ENSPCIG00000028598

35. HMR_0961, EC 1.13.11.31
   5(S)-HETE + 2 H+ + O2 -> H2O + leukotriene B4  (cytosol)
   Genes: LOC110194257
   Evidence: PMID 1326548, 7929234

36. Carbonyl Reductase (NADPH) (RE3470C), EC 1.1.1.184
   leukotriene B4 + NADP+ <-> 5-oxo-12-HETE + H+ + NADPH  (cytosol)
   Genes: ENSPCIG00000000375 or ENSPCIG00000007754 or ENSPCIG00000012831 or LOC110214894 or LOC110197440 or LOC110214881 or ENSPCIG00000035108
   Evidence: PMID 1326548, 7929234

37. HMR 0979 (HMR_0979)
   5-oxo-12-HETE <-> 5-oxo-6-trans-LTB4  (cytosol)
   Evidence: PMID 1326548, 7929234

38. Carbonyl Reductase (NADPH) (HMR_0980), EC 1.1.1.184
   5,12-DiHETE + NADP+ <-> 5-oxo-12-HETE + H+ + NADPH  (cytosol)
   Genes: ENSPCIG00000000375 or ENSPCIG00000007754 or ENSPCIG00000012831 or LOC110214894 or LOC110197440 or LOC110214881 or ENSPCIG00000035108 or LOC110194438
   Evidence: PMID 7929234, 1326548

39. Leukotriene-B4 20-Monooxygenase (RE3514C), EC 1.14.13.30
   H+ + leukotriene B4 + NADPH + O2 -> 5,12,20-TriHETE + H2O + NADP+  (cytosol)
   Evidence: PMID 10224163, 2377602, 9837935

40. HMR_0969, EC 1.14.13.30
   5(S)-HETE + H+ + NADPH + O2 -> 20-hydroxy-5S-HETE + H2O + NADP+  (cytosol)
   Genes: LOC110196136 or LOC110196196 or LOC110196135 or ENSPCIG00000032799
   Evidence: PMID 7929234, 1326548

41. HMR_0971, EC 1.13.11.34
   5(S)-HETE + 2 H+ + O2 -> 5,15-DiHETE + H2O  (cytosol)
   Genes: ALOX5
   Evidence: PMID 1326548, 7929234

42. HMR_0973, EC 1.1.1.184
   5(S)-HETE + NADP+ <-> 5-oxo-ETE + H+ + NADPH  (cytosol)
   Genes: ENSPCIG00000000375 or ENSPCIG00000007754 or ENSPCIG00000012831 or LOC110214894 or LOC110197440 or LOC110214881 or ENSPCIG00000035108 or LOC110194438
   Evidence: PMID 1326548, 7929234

43. HMR_0976, EC 1.13.11.31
   5-oxo-ETE + 2 H+ + O2 -> 5-oxo-12-HETE + H2O  (cytosol)
   Genes: LOC110194257
   Evidence: PMID 7929234, 1326548

44. Arachidonate 12-Lipoxygenase (RE3526C), EC 1.13.11.31
   2 5-oxo-ETE + O2 -> 2 5-oxo-12-HETE  (cytosol)
   Genes: LOC110194257
   Evidence: PMID 1326548, 7929234

45. HMR_0988, EC 1.11.1.9
   15(S)-HETE + GSSG + H2O <-> 15(S)-HPETE + 2 GSH  (cytosol)
   Genes: PRDX6 or GPX4 or GPX1 or GPX7 or ENSPCIG00000023300 or GPX8 or GPX2 or ENSPCIG00000028598

46. HMR_0991, EC 1.14.14.1
   15(S)-HPETE <-> 15H-11,12-EETA  (cytosol)
   Genes: LOC110196196 or CYP19A1 or ENSPCIG00000006282 or CYP1B1 or CYP2E1 or ENSPCIG00000016763 or ENSPCIG00000017371 or LOC110203005 or LOC110198199 or LOC110203819 or LOC110196135 or CYP2D6 or LOC110209312 or LOC110209314 or LOC110201914 or CYP2U1 or ENSPCIG00000030837 or LOC110204171 or ENSPCIG00000032799 or LOC110198215 or ENSPCIG00000036724

47. HMR_0992, EC 1.14.14.1
   11,12,15-THETA <-> 15H-11,12-EETA + H2O  (cytosol)
   Genes: LOC110196196 or CYP19A1 or ENSPCIG00000006282 or CYP1B1 or CYP2E1 or ENSPCIG00000016763 or ENSPCIG00000017371 or LOC110203005 or LOC110198199 or LOC110203819 or LOC110196135 or CYP2D6 or LOC110209312 or LOC110209314 or LOC110201914 or CYP2U1 or ENSPCIG00000030837 or LOC110204171 or ENSPCIG00000032799 or LOC110198215 or ENSPCIG00000036724

48. HMR_0993, EC 1.14.14.1
   11h-14,15-EETA <-> 15(S)-HPETE  (cytosol)
   Genes: LOC110196196 or CYP19A1 or ENSPCIG00000006282 or CYP1B1 or CYP2E1 or ENSPCIG00000016763 or ENSPCIG00000017371 or LOC110203005 or LOC110198199 or LOC110203819 or LOC110196135 or CYP2D6 or LOC110209312 or LOC110209314 or LOC110201914 or CYP2U1 or ENSPCIG00000030837 or LOC110204171 or ENSPCIG00000032799 or LOC110198215 or ENSPCIG00000036724

49. HMR_1010, EC 1.13.11.31
   14,15-DiHETE <-> 15(S)-HPETE  (cytosol)
   Genes: LOC110194257
   Evidence: PMID 10224163

50. HMR_1015, EC 1.13.11.34
   15(S)-HPETE + O2 -> 5,6-epoxytetraene + H2O2  (cytosol)
   Genes: ALOX5
   Evidence: PMID 9870464, 11323741

51. HMR_1020, EC 3.3.2.9, 3.3.2.10
   5,6-epoxytetraene + H2O <-> lipoxin B4  (cytosol)
   Genes: EPHX2 or EPHX1
   Evidence: PMID 11323741, 9870464

52. HMR_1025, EC 3.3.2.9, 3.3.2.10
   5,6-epoxytetraene + H2O <-> lipoxin A4  (cytosol)
   Genes: EPHX2 or EPHX1
   Evidence: PMID 9870464, 11323741

53. Arachidonate 12-Lipoxygenase (HMR_1037), EC 1.13.11.31
   12(S)-HPETE + 2 GSH -> 12(S)-HETE + GSSG + H2O  (cytosol)
   Genes: LOC110194257

54. HMR_1040
   12(S)-HETE + NADP+ -> 12-oxoETE + H+ + NADPH  (cytosol)

55. HMR_1071, EC 1.14.13.30
   12(S)-HETE + H+ + NADPH + O2 -> 12,20-diHETE + H2O + NADP+  (cytosol)
   Genes: LOC110196136 or LOC110196196 or LOC110196135 or ENSPCIG00000032799
   Evidence: PMID 3040745

56. HMR_1073, EC 1.13.11.31
   12(S)-HETE + 2 H+ + O2 -> 11,12-dihydroxy-(5E,7E,9E,14Z)-eicosatetraenoate + H2O  (cytosol)
   Genes: LOC110194257

57. HMR_1074, EC 1.3.1.-
   12(S)-HETE + H+ + NADH <-> 12-hetre + NAD+  (cytosol)
   Genes: TECRL or PTGR1 or HSD17B12

58. HMR_1075, EC 1.13.11.34
   12(S)-HETE + 2 H+ + O2 -> H2O + leukotriene B4  (cytosol)
   Genes: ALOX5
   Evidence: PMID 9837935, 2377602, 10224163

59. HMR_1050, EC 2.5.1.18
   GSH + hepoxilin A3 <-> hepoxilin A3-c  (cytosol)
   Genes: LOC110202534 or ENSPCIG00000003985 or LOC110218250 or LOC110218243 or ENSPCIG00000013368 or GSTK1 or HPGDS or MGST1 or GSTP1 or PTGES or LOC110209476 or LOC110209480 or GSTZ1 or MGST3 or MGST2 or ENSPCIG00000037295
   Evidence: PMID 9755286

60. HMR_1063, EC 1.13.11.31
   8(S)-HPETE + 2 GSH -> 8(S)-HETE + GSSG + H2O  (cytosol)
   Genes: LOC110194257

61. Glutathione Peroxidase (HMR_0963), EC 1.11.1.9
   5(S)-HPETE + 2 GSH -> 5(S)-HETE + GSSG + H2O  (mitochondria)
   Genes: PRDX6 or GPX4 or GPX1 or GPX7 or ENSPCIG00000023300 or GPX8 or GPX2 or ENSPCIG00000028598

62. HMR_0964, EC 1.13.11.31
   5(S)-HETE + 2 H+ + O2 -> H2O + leukotriene B4  (mitochondria)
   Genes: LOC110194257
   Evidence: PMID 1326548, 7929234

63. Carbonyl Reductase (NADPH) (RE3470M), EC 1.1.1.184
   leukotriene B4 + NADP+ <-> H+ + NADPH + 5-oxo-12-HETE  (mitochondria)
   Genes: LOC110194438
   Evidence: PMID 1326548, 7929234

64. Carbonyl Reductase (NADPH) (RE3476M), EC 1.1.1.184
   5(S)-HETE + NADP+ <-> H+ + NADPH + 5-oxo-ETE  (mitochondria)
   Genes: LOC110194438
   Evidence: PMID 1326548, 7929234

65. Arachidonate 12-Lipoxygenase (RE3526M), EC 1.13.11.31
   O2 + 2 5-oxo-ETE -> 2 5-oxo-12-HETE  (mitochondria)
   Evidence: PMID 1326548, 7929234

66. HMR_0967, EC 1.13.11.31
   5(S)-HETE + 2 H+ + O2 -> H2O + leukotriene B4  (endoplasmic reticulum)
   Genes: LOC110194257
   Evidence: PMID 1326548, 7929234

67. Leukotriene-B4 20-Monooxygenase (RE3514R), EC 1.14.13.30
   H+ + leukotriene B4 + NADPH + O2 -> H2O + NADP+ + 5,12,20-TriHETE  (endoplasmic reticulum)
   Genes: LOC110196136
   Evidence: PMID 10224163, 2377602, 9837935

68. Leukotriene-B4 20-Monooxygenase (HMR_0981), EC 1.14.13.30
   5,12-DiHETE + H+ + NADPH + O2 -> 5,12,20-TriHETE + H2O + NADP+  (cytosol)
   Genes: LOC110196136 or LOC110196196 or LOC110196135 or ENSPCIG00000032799
   Evidence: PMID 9837935, 2377602, 10224163

69. HMR_0983, EC 1.13.11.33
   arachidonate + O2 -> 15(S)-HPETE  (cytosol)
   Genes: LOC110194258

70. Arachidonate 15-Lipoxygenase (HMR_0985), EC 1.13.11.33
   arachidonate + O2 -> 15(S)-HPETE  (nucleus)
   Genes: LOC110194258

71. HMR_1011, EC 1.13.11.31
   14,15-DiHETE <-> 15(S)-HPETE  (nucleus)
   Genes: LOC110194257
   Evidence: PMID 10224163

72. HMR_1016, EC 1.13.11.34
   15(S)-HPETE + O2 -> 5,6-epoxytetraene + H2O2  (nucleus)
   Genes: ALOX5
   Evidence: PMID 9870464, 11323741

73. HMR_1021, EC 3.3.2.9, 3.3.2.10
   5,6-epoxytetraene + H2O <-> lipoxin B4  (nucleus)
   Genes: EPHX2 or EPHX1
   Evidence: PMID 11323741, 9870464

74. HMR_1026, EC 3.3.2.9, 3.3.2.10
   5,6-epoxytetraene + H2O <-> lipoxin A4  (nucleus)
   Genes: EPHX2 or EPHX1
   Evidence: PMID 9870464, 11323741

75. Arachidonate 15-Lipoxygenase (HMR_0986), EC 1.13.11.33
   arachidonate + O2 -> 15(S)-HPETE  (endoplasmic reticulum)
   Genes: LOC110194258

76. HMR_1017, EC 1.13.11.34
   15(S)-HPETE + O2 -> 5,6-epoxytetraene + H2O2  (endoplasmic reticulum)
   Genes: ALOX5
   Evidence: PMID 9870464, 11323741

77. HMR_1022, EC 3.3.2.9, 3.3.2.10
   5,6-epoxytetraene + H2O <-> lipoxin B4  (endoplasmic reticulum)
   Genes: EPHX2 or EPHX1
   Evidence: PMID 11323741, 9870464

78. HMR_1027, EC 3.3.2.9, 3.3.2.10
   5,6-epoxytetraene + H2O <-> lipoxin A4  (endoplasmic reticulum)
   Genes: EPHX2 or EPHX1
   Evidence: PMID 9870464, 11323741

79. HMR_0989, EC 1.1.1.232
   15(S)-HETE + NADP+ -> 15-oxoETE + H+ + NADPH  (cytosol)

80. HMR_0990, EC 1.1.1.232
   15(S)-HETE + NAD+ -> 15-oxoETE + H+ + NADH  (cytosol)

81. HMR_0994, EC 1.14.14.1
   11,14,15-THETA <-> 11h-14,15-EETA + H2O  (cytosol)
   Genes: LOC110196196 or CYP19A1 or ENSPCIG00000006282 or CYP1B1 or CYP2E1 or ENSPCIG00000016763 or ENSPCIG00000017371 or LOC110203005 or LOC110198199 or LOC110203819 or LOC110196135 or CYP2D6 or LOC110209312 or LOC110209314 or LOC110201914 or CYP2U1 or ENSPCIG00000030837 or LOC110204171 or ENSPCIG00000032799 or LOC110198215 or ENSPCIG00000036724

82. HMR_0995, EC 1.14.99.1
   arachidonate + H+ + NADPH + O2 -> 15(R)-HETE + H2O + NADP+  (cytosol)
   Genes: PTGS2 or LOC110194982

83. HMR_0998, EC 1.13.11.34
   15(R)-HETE + O2 -> (5S,6S)-epoxy-(15R)-hydroxy-ETE + H2O  (cytosol)
   Genes: ALOX5
   Evidence: PMID 11323741, 9870464

84. HMR_1002, EC 3.3.2.9, 3.3.2.10
   (5S,6S)-epoxy-(15R)-hydroxy-ETE + H2O <-> 15-epi-lipoxin A4  (cytosol)
   Genes: EPHX2 or EPHX1
   Evidence: PMID 11323741, 9870464

85. HMR_1006, EC 3.3.2.9, 3.3.2.10
   (5S,6S)-epoxy-(15R)-hydroxy-ETE + H2O <-> 15-epi-lipoxin B4  (cytosol)
   Genes: EPHX2 or EPHX1
   Evidence: PMID 11323741, 9870464

86. HMR_0997, EC 1.14.99.1
   arachidonate + H+ + NADPH + O2 -> 15(R)-HETE + H2O + NADP+  (endoplasmic reticulum)
   Genes: PTGS2 or LOC110194982

87. HMR_1000, EC 1.13.11.34
   15(R)-HETE + O2 -> (5S,6S)-epoxy-(15R)-hydroxy-ETE + H2O  (endoplasmic reticulum)
   Genes: ALOX5
   Evidence: PMID 11323741, 9870464

88. HMR_1004, EC 3.3.2.9, 3.3.2.10
   (5S,6S)-epoxy-(15R)-hydroxy-ETE + H2O <-> 15-epi-lipoxin A4  (endoplasmic reticulum)
   Genes: EPHX2 or EPHX1
   Evidence: PMID 11323741, 9870464

89. HMR_1008, EC 3.3.2.9, 3.3.2.10
   (5S,6S)-epoxy-(15R)-hydroxy-ETE + H2O <-> 15-epi-lipoxin B4  (endoplasmic reticulum)
   Genes: EPHX2 or EPHX1
   Evidence: PMID 11323741, 9870464

90. HMR_1013, EC 1.13.11.34
   14,15-DiHETE + 2 H+ + O2 -> H2O + lipoxin B4  (cytosol)
   Genes: ALOX5
   Evidence: PMID 9870464, 11323741

91. HMR_1014, EC 1.13.11.34
   14,15-DiHETE + 2 H+ + O2 -> H2O + lipoxin B4  (nucleus)
   Genes: ALOX5
   Evidence: PMID 9870464, 11323741

92. HMR_1029, EC 1.13.11.31
   arachidonate + O2 -> 12(S)-HPETE  (cytosol)
   Genes: LOC110194257

93. HMR_1041, EC 5.4.4.-
   12(S)-HPETE <-> hepoxilin B3  (cytosol)

94. HMR_1042
   H2O + hepoxilin B3 <-> trioxilin B3  (cytosol)

95. HMR_1043, EC 1.11.1.9
   12(S)-HPETE <-> hepoxilin A3  (cytosol)
   Genes: PRDX6 or GPX4 or GPX1 or GPX7 or ENSPCIG00000023300 or GPX8 or GPX2 or ENSPCIG00000028598
   Evidence: PMID 9837935, 3942774, 2377602, 10224163

96. HMR_1055, EC 3.3.2.9, 3.3.2.10
   H2O + hepoxilin A3 <-> trioxilin A3  (cytosol)
   Genes: EPHX2 or EPHX1
   Evidence: PMID 3942774

97. HMR_1059, EC 1.14.13.30
   H+ + hepoxilin A3 + NADPH + O2 -> 20-OH-hepoxilin A3 + H2O + NADP+  (cytosol)
   Genes: LOC110196136 or LOC110196196 or LOC110196135 or ENSPCIG00000032799
   Evidence: PMID 9837935, 2377602, 10224163

98. Arachidonate:Oxygen 12-Oxidoreductase (HMR_1030), EC 1.13.11.31
   arachidonate + O2 -> 12(S)-HPETE  (extracellular)
   Genes: LOC110194257

99. HMR_1045, EC 1.11.1.9
   12(S)-HPETE <-> hepoxilin A3  (extracellular)
   Genes: PRDX6 or GPX4 or GPX1 or GPX7 or ENSPCIG00000023300 or GPX8 or GPX2 or ENSPCIG00000028598
   Evidence: PMID 9837935, 3942774, 2377602, 10224163

100. Arachidonate:Oxygen 12-Oxidoreductase (HMR_1033), EC 1.13.11.31
   arachidonate + O2 -> 12(S)-HPETE  (endoplasmic reticulum)
   Genes: LOC110194257

101. Arachidonate 12-Lipoxygenase (HMR_1039), EC 1.13.11.31
   12(S)-HPETE + 2 GSH -> 12(S)-HETE + GSSG + H2O  (endoplasmic reticulum)
   Genes: LOC110194257

102. HMR_1072, EC 1.14.13.30
   12(S)-HETE + H+ + NADPH + O2 -> 12,20-diHETE + H2O + NADP+  (endoplasmic reticulum)
   Genes: LOC110196136 or LOC110196196 or LOC110196135 or ENSPCIG00000032799
   Evidence: PMID 3040745

103. Arachidonate 5-Lipoxygenase (HMR_1077), EC 1.13.11.34
   12(S)-HETE + 2 H+ + O2 -> H2O + leukotriene B4  (endoplasmic reticulum)
   Genes: ALOX5
   Evidence: PMID 9837935, 2377602, 10224163

104. HMR_1049, EC 1.11.1.9
   12(S)-HPETE <-> hepoxilin A3  (endoplasmic reticulum)
   Genes: PRDX6 or GPX4 or GPX1 or GPX7 or ENSPCIG00000023300 or GPX8 or GPX2 or ENSPCIG00000028598
   Evidence: PMID 9837935, 3942774, 2377602, 10224163

105. HMR_1053, EC 2.5.1.18
   GSH + hepoxilin A3 <-> hepoxilin A3-c  (endoplasmic reticulum)
   Genes: LOC110202534 or ENSPCIG00000003985 or LOC110218250 or LOC110218243 or ENSPCIG00000013368 or GSTK1 or HPGDS or MGST1 or GSTP1 or PTGES or LOC110209476 or LOC110209480 or GSTZ1 or MGST3 or MGST2 or ENSPCIG00000037295
   Evidence: PMID 9755286

106. HMR_1057, EC 3.3.2.9, 3.3.2.10
   H2O + hepoxilin A3 <-> trioxilin A3  (endoplasmic reticulum)
   Genes: EPHX2 or EPHX1
   Evidence: PMID 3942774

107. HMR_1061, EC 1.14.13.30
   H+ + hepoxilin A3 + NADPH + O2 -> 20-OH-hepoxilin A3 + H2O + NADP+  (endoplasmic reticulum)
   Genes: LOC110196136 or LOC110196196 or LOC110196135 or ENSPCIG00000032799
   Evidence: PMID 9837935, 2377602, 10224163

108. HMR_1062, EC 1.13.11.31
   arachidonate + O2 -> 8(S)-HPETE  (cytosol)
   Genes: LOC110194257

109. HMR_1064, EC 1.13.11.31
   arachidonate + O2 -> (11R)-HPETE  (cytosol)
   Genes: LOC110194257

110. HMR_1079, EC 3.5.1.99
   arachidonate + glycerol + 5 H+ -> 2 H2O + noladin-ether  (cytosol)
   Genes: FAAH

111. HMR_3015, EC 3.1.2.2, 3.1.2.22
   arachidonyl-CoA + H2O -> arachidonate + CoA + H+  (peroxisome)
   Genes: BAAT or PPT2 or PPT1 or ENSPCIG00000024095 or LOC110208356 or ACOT7
   Evidence: PMID 10092594, 6151837

112. Arachidonate 15-Lipoxygenase (HMR_0987), EC 1.13.11.33
   arachidonate + O2 -> 15(S)-HPETE  (peroxisome)
   Genes: LOC110194258

113. HMR_1018, EC 1.13.11.34
   15(S)-HPETE + O2 -> 5,6-epoxytetraene + H2O2  (peroxisome)
   Genes: ALOX5
   Evidence: PMID 9870464, 11323741

114. HMR_1023, EC 3.3.2.9, 3.3.2.10
   5,6-epoxytetraene + H2O <-> lipoxin B4  (peroxisome)
   Genes: EPHX2 or EPHX1
   Evidence: PMID 11323741, 9870464

115. HMR_1028, EC 3.3.2.9, 3.3.2.10
   5,6-epoxytetraene + H2O <-> lipoxin A4  (peroxisome)
   Genes: EPHX2 or EPHX1
   Evidence: PMID 9870464, 11323741

116. HMR_0996, EC 1.14.99.1
   arachidonate + H+ + NADPH + O2 -> 15(R)-HETE + H2O + NADP+  (peroxisome)
   Genes: PTGS2 or LOC110194982

117. HMR_0999, EC 1.13.11.34
   15(R)-HETE + O2 -> (5S,6S)-epoxy-(15R)-hydroxy-ETE + H2O  (peroxisome)
   Genes: ALOX5
   Evidence: PMID 11323741, 9870464

118. HMR_1003, EC 3.3.2.9, 3.3.2.10
   (5S,6S)-epoxy-(15R)-hydroxy-ETE + H2O <-> 15-epi-lipoxin A4  (peroxisome)
   Genes: EPHX2 or EPHX1
   Evidence: PMID 11323741, 9870464

119. HMR_1007, EC 3.3.2.9, 3.3.2.10
   (5S,6S)-epoxy-(15R)-hydroxy-ETE + H2O <-> 15-epi-lipoxin B4  (peroxisome)
   Genes: EPHX2 or EPHX1
   Evidence: PMID 11323741, 9870464

120. HMR_1034, EC 1.13.11.31
   arachidonate + O2 -> 12(S)-HPETE  (peroxisome)
   Genes: LOC110194257

121. HMR_1048, EC 1.11.1.9
   12(S)-HPETE <-> hepoxilin A3  (peroxisome)
   Genes: PRDX6 or GPX4 or GPX1 or GPX7 or ENSPCIG00000023300 or GPX8 or GPX2 or ENSPCIG00000028598
   Evidence: PMID 9837935, 3942774, 2377602, 10224163

122. HMR_1054, EC 2.5.1.18
   GSH + hepoxilin A3 <-> hepoxilin A3-c  (peroxisome)
   Genes: LOC110202534 or ENSPCIG00000003985 or LOC110218250 or LOC110218243 or ENSPCIG00000013368 or GSTK1 or HPGDS or MGST1 or GSTP1 or PTGES or LOC110209476 or LOC110209480 or GSTZ1 or MGST3 or MGST2 or ENSPCIG00000037295
   Evidence: PMID 9755286

123. HMR_1058, EC 3.3.2.9, 3.3.2.10
   H2O + hepoxilin A3 <-> trioxilin A3  (peroxisome)
   Genes: EPHX2 or EPHX1
   Evidence: PMID 3942774

124. Arachidonate 5-Lipoxygenase (RE2048N), EC 1.13.11.34
   O2 + 15(R)-HETE -> H2O + (5S,6S)-epoxy-(15R)-hydroxy-ETE  (nucleus)
   Genes: ALOX5
   Evidence: PMID 11323741, 9870464

125. Unspecific Monooxygenase (RE3287R), EC 1.14.14.1
   arachidonate + FADH2 + O2 -> FAD + H2O + 11,12-EET  (endoplasmic reticulum)
   Genes: LOC110196196 or CYP19A1 or ENSPCIG00000006282 or CYP1B1 or CYP2E1 or ENSPCIG00000016763 or ENSPCIG00000017371 or LOC110203005 or LOC110198199 or LOC110203819 or LOC110196135 or CYP2D6 or LOC110209312 or LOC110209314 or LOC110201914 or ENSPCIG00000030837 or LOC110204171 or ENSPCIG00000032799 or LOC110198215 or ENSPCIG00000036724
   Evidence: PMID 8651708

126. Leukotriene-B4 20-Monooxygenase (RE3474R), EC 1.14.13.30
   5(S)-HETE + H+ + NADPH + O2 -> H2O + NADP+ + 20-hydroxy-5S-HETE  (endoplasmic reticulum)
   Genes: LOC110196136
   Evidence: PMID 1326548, 7929234

127. Arachidonate 5-Lipoxygenase (RE3475N), EC 1.13.11.34
   O2 + 2 5(S)-HETE -> 2 5,15-DiHETE  (nucleus)
   Genes: ALOX5
   Evidence: PMID 1326548, 7929234

128. Carbonyl Reductase (NADPH) (RE3476X), EC 1.1.1.184
   NADP+ + 5(S)-HETE <-> H+ + NADPH + 5-oxo-ETE  (peroxisome)
   Genes: LOC110194438
   Evidence: PMID 1326548, 7929234

129. Arachidonate 12-Lipoxygenase (RE3526X), EC 1.13.11.31
   O2 + 2 5-oxo-ETE -> 2 5-oxo-12-HETE  (peroxisome)
   Evidence: PMID 1326548, 7929234

130. Carbonyl Reductase (NADPH) (RE3470X), EC 1.1.1.184
   leukotriene B4 + NADP+ <-> H+ + NADPH + 5-oxo-12-HETE  (peroxisome)
   Genes: LOC110194438
   Evidence: PMID 1326548, 7929234

131. Arachidonate 5-Lipoxygenase (RE3513N), EC 1.13.11.34
   O2 + 2 12(S)-HETE -> 2 leukotriene B4  (nucleus)
   Genes: ALOX5
   Evidence: PMID 10224163, 2377602, 9837935

132. Glutathione Peroxidase (RE3520M), EC 1.11.1.9
   12(S)-HPETE <-> hepoxilin A3  (mitochondria)
   Genes: GPX4 or GPX1
   Evidence: PMID 10224163, 2377602, 3942774, 9837935

133. Glutathione Transferase (RE3521M), EC 2.5.1.18
   GSH + hepoxilin A3 <-> hepoxilin A3-c  (mitochondria)
   Genes: GSTK1 or MGST1 or GSTZ1
   Evidence: PMID 9755286

134. Glutathione Peroxidase (RE3520N), EC 1.11.1.9
   12(S)-HPETE <-> hepoxilin A3  (nucleus)
   Genes: GPX4
   Evidence: PMID 10224163, 2377602, 3942774, 9837935

135. Arachidonate 12-Lipoxygenase (RE3525N), EC 1.13.11.31
   O2 + 2 5(S)-HETE -> 2 leukotriene B4  (nucleus)
   Evidence: PMID 1326548, 7929234

136. Arachidonate 12-Lipoxygenase (RE3525X), EC 1.13.11.31
   O2 + 2 5(S)-HETE -> 2 leukotriene B4  (peroxisome)
   Evidence: PMID 1326548, 7929234

Genes: LOC110196196, CYP19A1, ENSPCIG00000006282, CYP1B1, CYP2E1, ENSPCIG00000016763, ENSPCIG00000017371, LOC110203005, LOC110198199, LOC110203819, LOC110196135, CYP2D6, LOC110209312, LOC110209314, LOC110201914, CYP2U1, ENSPCIG00000030837, LOC110204171, ENSPCIG00000032799, LOC110198215, ENSPCIG00000036724, EPHX2, EPHX1, ALOX5, PRDX6, GPX4, GPX1, GPX7, ENSPCIG00000023300, GPX8, GPX2, ENSPCIG00000028598, LOC110194257, LOC110196136, ENSPCIG00000000375, ENSPCIG00000007754, ENSPCIG00000012831, LOC110214894, LOC110197440, LOC110214881, ENSPCIG00000035108, LOC110194438, LOC110194258, PTGS2, LOC110194982, LOC110202534, ENSPCIG00000003985, LOC110218250, LOC110218243, ENSPCIG00000013368, GSTK1, HPGDS, MGST1, GSTP1, PTGES, LOC110209476, LOC110209480, GSTZ1, MGST3, MGST2, ENSPCIG00000037295, AMACR, AASDH, SLC27A2, ACOT8, ACAA1, BAAT, HSD17B10, HSD17B4, ACSF3, ECHS1, SLC27A1, ACOX1, ACOX3, ENSPCIG00000024095, LOC110208356, HADHB, HADHA, SLC27A4, ACAA2, ACOT7, SLC27A3, ACSF2, HADH, TECRL, PTGR1, HSD17B12, FAAH, PPT2, PPT1